Proline degradation in Polymorphospora rubra NBRC 101157

Genome GCF_018324255.1 (Actinomycetota); 2 of 2 orthologous groups present.

- AdhE, Succinate-semialdehyde dehydrogenase (COG1012; EC 1.2.1.16): Prubr_RS00675 (WP_212820591.1, 495 aa), Prubr_RS05195 (WP_212822151.1, 502 aa), Prubr_RS06645 (WP_212822594.1, 479 aa), Prubr_RS06655 (WP_212822595.1, 507 aa), Prubr_RS08595 (WP_212823504.1, 505 aa), Prubr_RS13760 (WP_212825492.1, 451 aa), Prubr_RS15110 (WP_212825947.1, 557 aa), Prubr_RS16510 (WP_212826416.1, 276 aa), Prubr_RS16515 (WP_212826418.1, 478 aa), Prubr_RS18490 (WP_212827086.1, 500 aa), Prubr_RS20865 (WP_212816599.1, 516 aa), Prubr_RS25575 (WP_212817476.1, 472 aa), Prubr_RS26820 (WP_212817679.1, 494 aa), Prubr_RS29050 (WP_212828671.1, 493 aa), Prubr_RS34605 (WP_281425865.1, 488 aa), Prubr_RS36300 (WP_212820247.1, 496 aa), Prubr_RS37035 (WP_246567521.1, 521 aa)
- PutA, Proline dehydrogenase (COG0506; EC 1.5.5.2): Prubr_RS15500 (WP_212826072.1, 306 aa), Prubr_RS25845 (WP_212817527.1, 310 aa)
